Organism: Populus trichocarpa
Source: PlantGSEA

Genes (2):
Potri.002G167800, Potri.014G094900

Gene list: KEGG_TUBULIN_GAMMA
tubulin gamma
